L-leucine biosynthesis in Intestinirhabdus alba

Class: Amino-acid biosynthesis. Proteins placed by automatic annotation (unreviewed entries).

Sub-pathway: L-leucine from 3-methyl-2-oxobutanoate
Step 1 of 4: 2-isopropylmalate synthase (EC 2.3.3.13). Genes: leuA (GJV78_02225, A0A6L6IHM8)
  3-methyl-2-oxobutanoate + acetyl-CoA + H2O = (2S)-2-isopropylmalate + CoA + H(+) [RHEA:21524]
Step 2 of 4: 3-isopropylmalate dehydratase (EC 4.2.1.33). Genes: leuC (GJV78_02215, A0A6L6IGN0), leuD (GJV78_02210, A0A6L6IK45)
  (2R,3S)-3-isopropylmalate = (2S)-2-isopropylmalate [RHEA:32287]
Step 3 of 4: 3-isopropylmalate dehydrogenase (EC 1.1.1.85). Genes: leuB (GJV78_02220, A0A6L6IGB5)
  (2R,3S)-3-isopropylmalate + NAD(+) = 4-methyl-2-oxopentanoate + CO2 + NADH [RHEA:32271]
Step 4 of 4: branched-chain-amino-acid transaminase (EC 2.6.1.42). Genes: ilvE (GJV78_15080, A0A6L6INS1)
  L-isoleucine + 2-oxoglutarate = (S)-3-methyl-2-oxopentanoate + L-glutamate [RHEA:24801]
  L-leucine + 2-oxoglutarate = 4-methyl-2-oxopentanoate + L-glutamate [RHEA:18321]
  L-valine + 2-oxoglutarate = 3-methyl-2-oxobutanoate + L-glutamate [RHEA:24813]
